Inositol phosphate metabolism in Dorea longicatena ERR1022428
Subsystem of AGORA2 Dorea longicatena ERR1022428, a genome-scale metabolic model of Dorea longicatena ERR1022428, version 2.01. It holds 5 reactions and 1 gene.

1. inositol 2 dehydrogenase (INS2D), EC 1.1.1.18
   myo-inositol + NAD+ => 2-Inosose + H+ + NADH  (cytosol)
   Genes: ERR1022428.contigs.RAST.CDS.1648

2. 2-Inosose dehydratase (2INSD), EC 4.2.1.44
   2-Inosose => D-2,3-Diketo 4-deoxy-epi-inositol + H2O  (cytosol)

3. D-2,3-Diketo 4-deoxy-epi-inositol dehydratase (DKDID), EC 3.7.1
   D-2,3-Diketo 4-deoxy-epi-inositol + H2O => 2-deoxy-5-keto-D-gluconic acid + H+  (cytosol)

4. 2-Deoxy-5-Keto-D-gluconate kinase (D5KGK), EC 2.7.1.92
   ATP + 2-deoxy-5-keto-D-gluconic acid => ADP + 6-phosphonato-5-dehydro-2-deoxy-D-gluconate(3-) + H+  (cytosol)

5. 2-Deoxy-5-keto-D-gluconate 6-phosphate aldolase (D5KGPA), EC 4.1.2.29
   6-phosphonato-5-dehydro-2-deoxy-D-gluconate(3-) => Dihydroxyacetone phosphate + 3-oxopropanoate  (cytosol)